Arginine biosynthesis in Magnetospirillum magneticum AMB-1

Genome GCF_000009985.1 (Alphaproteobacteria); 10 of 12 orthologous groups present.

- ArgJ, Glutamate N-acetyltransferase (ornithine transacetylase) (COG1364; EC 2.3.1.1;EC 2.3.1.35): AMB_RS02625 (WP_011382953.1, 410 aa)
- ArgB, N-acetylglutamate kinase (COG0548; EC 2.7.2.8): AMB_RS22045 (WP_011386705.1, 300 aa)
- ArgC, N-acetyl-gamma-glutamylphosphate reductase (COG0002; EC 1.2.1.38): AMB_RS09075 (WP_173361910.1, 347 aa)
- ArgD, Acetylornithine aminotransferase (COG4992; EC 2.6.1.11;EC 2.6.1.17): AMB_RS01605 (WP_011382763.1, 389 aa), AMB_RS04150 (WP_011383255.1, 388 aa)
- ArgE, Acetylornithine deacetylase (COG0624; EC 3.5.1.16): AMB_RS11990 (WP_148207612.1, 403 aa), AMB_RS19600 (WP_011386228.1, 379 aa)
- CarA, Carbamoylphosphate synthase small subunit (COG0505; EC 6.3.5.5): AMB_RS03600 (WP_050750618.1, 401 aa)
- CarB, Carbamoylphosphate synthase large subunit (COG0458; EC 6.3.5.5): AMB_RS00420 (WP_011382530.1, 346 aa), AMB_RS03605 (WP_011383145.1, 1085 aa)
- ArgF, Ornithine carbamoyltransferase (COG0078; EC 2.1.3.3): AMB_RS01610 (WP_011382764.1, 305 aa)
- ArgG, Argininosuccinate synthase (COG0137; EC 6.3.4.5): AMB_RS05720 (WP_011383538.1, 404 aa)
- ArgH, Argininosuccinate lyase (COG0165; EC 4.3.2.1): AMB_RS22715 (WP_011386833.1, 471 aa)
Not found in this genome: ArgA (COG1246), ArgD (COG0160)
